# Methane metabolism - Actinacidiphila bryophytorum
KEGG pathway abry00680
Organism: Actinacidiphila bryophytorum (Prokaryotes > Bacteria > Actinomycetota > Actinacidiphila)
Derived from the reference map by orthology, which does not show that the pathway is active here.
Class: Metabolism > Energy metabolism

## Serine biosynthesis, glycerate-3P => serine (module M00020, complete in this genome)
1) 3-Phospho-D-glycerate => 3-Phosphonooxypyruvate. 3-Phospho-D-glycerate + NAD+ <=> 3-Phosphonooxypyruvate + NADH + H+ (R01513, EC 1.1.1.95). Catalysed by D-3-phosphoglycerate dehydrogenase / 2-oxoglutarate reductase: serA (NYE86_27235).
2) 3-Phosphonooxypyruvate => O-Phospho-L-serine. O-Phospho-L-serine + 2-Oxoglutarate <=> 3-Phosphonooxypyruvate + L-Glutamate (R04173, EC 2.6.1.52). Catalysed by phosphoserine aminotransferase: serC (NYE86_03870), NYE86_28315.
3) O-Phospho-L-serine => L-Serine. O-Phospho-L-serine + H2O <=> L-Serine + Orthophosphate (R00582, EC 3.1.3.3). Catalysed by phosphoserine phosphatase: serB (NYE86_10485).

## F420 biosynthesis, archaea (module M00378, partly present)
1) 5-Amino-6-(1-D-ribitylamino)uracil => 5-Amino-5-(4-hydroxybenzyl)-6-(D-ribitylimino)-5,6-dihydrouracil. 5-Amino-6-(1-D-ribitylamino)uracil + L-Tyrosine + S-Adenosyl-L-methionine <=> 5-Amino-5-(4-hydroxybenzyl)-6-(D-ribitylimino)-5,6-dihydrouracil + Iminoglycine + L-Methionine + 5'-Deoxyadenosine (R12161, EC 2.5.1.147). Catalysed by FO synthase: NYE86_04115.
2) 5-Amino-5-(4-hydroxybenzyl)-6-(D-ribitylimino)-5,6-dihydrouracil => 7,8-Didemethyl-8-hydroxy-5-deazariboflavin. 5-Amino-5-(4-hydroxybenzyl)-6-(D-ribitylimino)-5,6-dihydrouracil + S-Adenosyl-L-methionine <=> 7,8-Didemethyl-8-hydroxy-5-deazariboflavin + Ammonia + L-Methionine + 5'-Deoxyadenosine (R12162, EC 4.3.1.32). Catalysed by FO synthase: NYE86_04115.
3) New starting compound: (2S)-2-Phospholactate => (2S)-Lactyl-2-diphospho-5'-guanosine. (2S)-2-Phospholactate + GTP <=> (2S)-Lactyl-2-diphospho-5'-guanosine + Diphosphate (R09397, EC 2.7.7.68). Catalysed by 2-phospho-L-lactate/phosphoenolpyruvate guanylyltransferase: cofC (NYE86_27045).
4) (2S)-Lactyl-2-diphospho-5'-guanosine + 7,8-Didemethyl-8-hydroxy-5-deazariboflavin => Coenzyme F420-0. 7,8-Didemethyl-8-hydroxy-5-deazariboflavin + (2S)-Lactyl-2-diphospho-5'-guanosine <=> Coenzyme F420-0 + GMP (R09398, EC 2.7.8.28). Catalysed by LPPG:FO 2-phospho-L-lactate transferase: cofD (NYE86_05090).
5) Coenzyme F420-0 => Coenzyme F420-1. Coenzyme F420-0 + GTP + L-Glutamate <=> Coenzyme F420-1 + GDP + Orthophosphate (R09399, EC 6.3.2.31). Catalysed by dehydro coenzyme F420 reductase / coenzyme F420-0:L-glutamate ligase / coenzyme F420-1:gamma-L-glutamate ligase: NYE86_05085.
6) Coenzyme F420-1 => Coenzyme F420. Coenzyme F420-1 + GTP + L-Glutamate <=> Coenzyme F420 + GDP + Orthophosphate (R09400, EC 6.3.2.34). Catalysed by dehydro coenzyme F420 reductase / coenzyme F420-0:L-glutamate ligase / coenzyme F420-1:gamma-L-glutamate ligase: NYE86_05085.

## Formaldehyde assimilation, serine pathway (module M00346, partly present)
1) Glycine => L-Serine. 5,10-Methylenetetrahydrofolate + Glycine + H2O <=> Tetrahydrofolate + L-Serine (R00945, EC 2.1.2.1). Catalysed by glycine hydroxymethyltransferase: NYE86_13625, NYE86_27385.
2) L-Serine => Hydroxypyruvate. Reaction R00588. No gene is listed for this step.
3) Hydroxypyruvate => D-Glycerate. Reaction R01388. No gene is listed for this step.
4) D-Glycerate => 2-Phospho-D-glycerate. Reaction R08572. No gene is listed for this step.
5) 2-Phospho-D-glycerate <=> Phosphoenolpyruvate. 2-Phospho-D-glycerate <=> Phosphoenolpyruvate + H2O (R00658, EC 4.2.1.11). Catalysed by enolase 1/2/3: eno (NYE86_03650), eno (NYE86_04815).
6) Phosphoenolpyruvate => Oxaloacetate. Orthophosphate + Oxaloacetate <=> H2O + Phosphoenolpyruvate + CO2 (R00345, EC 4.1.1.31). Catalysed by phosphoenolpyruvate carboxylase: ppc (NYE86_04690).
7) Oxaloacetate => (S)-Malate. (S)-Malate + NAD+ <=> Oxaloacetate + NADH + H+ (R00342, EC 1.1.1.37). Catalysed by malate dehydrogenase: NYE86_30850.
8) (S)-Malate => L-Malyl-CoA. Reaction R01256. No gene is listed for this step.
9) L-Malyl-CoA => Glyoxylate. L-Malyl-CoA <=> Acetyl-CoA + Glyoxylate (R00473, EC 4.1.3.24). Catalysed by malyl-CoA/(S)-citramalyl-CoA lyase: NYE86_27165.
10) Glyoxylate => Glycine. Reaction R00588. No gene is listed for this step.

## Formaldehyde assimilation, ribulose monophosphate pathway (module M00345, partly present)
1) D-Ribulose 5-phosphate + Formaldehyde => D-arabino-Hex-3-ulose 6-phosphate. Reaction R05338. No gene is listed for this step.
2) D-arabino-Hex-3-ulose 6-phosphate => D-Fructose 6-phosphate. Reaction R05339. No gene is listed for this step.
3) D-Fructose 6-phosphate => D-Fructose 1,6-bisphosphate. ATP + D-Fructose 6-phosphate <=> ADP + D-Fructose 1,6-bisphosphate (R00756, EC 2.7.1.11). Catalysed by ATP-dependent phosphofructokinase / diphosphate-dependent phosphofructokinase: NYE86_09295, NYE86_16310, NYE86_27590.
4) D-Fructose 1,6-bisphosphate <=> D-Glyceraldehyde 3-phosphate. D-Fructose 1,6-bisphosphate <=> Glycerone phosphate + D-Glyceraldehyde 3-phosphate (R01068, EC 4.1.2.13). Catalysed by fructose-bisphosphate aldolase, class II: NYE86_06345, fbaA (NYE86_33940).

## Further reactions
- Acetate <=> Acetyl phosphate. ATP + Acetate <=> ADP + Acetyl phosphate (R00315, EC 2.7.2.1). Catalysed by acetate kinase: NYE86_27605.
- Acetyl phosphate <=> Acetyl-CoA. Acetyl-CoA + Orthophosphate <=> CoA + Acetyl phosphate (R00230, EC 2.3.1.8). Catalysed by phosphate acetyltransferase: pta (NYE86_27600).
- Acetate <=> Acetyl-CoA. ATP + Acetate + CoA <=> AMP + Diphosphate + Acetyl-CoA (R00235, EC 6.2.1.1). Catalysed by acetyl-CoA synthetase: acs (NYE86_13425), NYE86_24660, acs (NYE86_33870).
- (2R)-O-Phospho-3-sulfolactate => (2R)-3-Sulfolactate. (2R)-O-Phospho-3-sulfolactate + H2O <=> (2R)-3-Sulfolactate + Orthophosphate (R05789, EC 3.1.3.71). Catalysed by 2-phosphosulfolactate phosphatase: NYE86_25745.
- (2R)-3-Sulfolactate => 3-Sulfopyruvate. (2R)-3-Sulfolactate + NAD+ <=> 3-Sulfopyruvate + NADH + H+ (R07136, EC 1.1.1.37). Catalysed by malate dehydrogenase: NYE86_30850.
- D-Fructose 1,6-bisphosphate => D-Fructose 6-phosphate. D-Fructose 1,6-bisphosphate + H2O <=> D-Fructose 6-phosphate + Orthophosphate (R00762, EC 3.1.3.11). Catalysed by fructose-1,6-bisphosphatase II: glpX (NYE86_29900).
- L-Serine => 5,10-Methylenetetrahydromethanopterin. L-Serine + 5,6,7,8-Tetrahydromethanopterin <=> 5,10-Methylenetetrahydromethanopterin + Glycine + H2O (R09099, EC 2.1.2.1). Catalysed by glycine hydroxymethyltransferase: NYE86_13625, NYE86_27385.
- 2-Phospho-D-glycerate <=> 3-Phospho-D-glycerate (R01518, EC 5.4.2.11). Catalysed by 2,3-bisphosphoglycerate-dependent phosphoglycerate mutase: NYE86_33265.
- Phosphoenolpyruvate => Enolpyruvoyl-2-diphospho-5'-guanosine. Phosphoenolpyruvate + GTP <=> Enolpyruvoyl-2-diphospho-5'-guanosine + Diphosphate (R12646, EC 2.7.7.105). Catalysed by 2-phospho-L-lactate/phosphoenolpyruvate guanylyltransferase: cofC.
- Enolpyruvoyl-2-diphospho-5'-guanosine + 7,8-Didemethyl-8-hydroxy-5-deazariboflavin => Dehydro coenzyme F420-0. Enolpyruvoyl-2-diphospho-5'-guanosine + 7,8-Didemethyl-8-hydroxy-5-deazariboflavin <=> GMP + Dehydro coenzyme F420-0 (R12648, EC 2.7.8.28). Catalysed by LPPG:FO 2-phospho-L-lactate transferase: cofD.
- Dehydro coenzyme F420-0 => Coenzyme F420-0. Coenzyme F420-0 + FMN <=> Dehydro coenzyme F420-0 + Reduced FMN (R12720, EC 1.3.8.17). Catalysed by dehydro coenzyme F420 reductase / coenzyme F420-0:L-glutamate ligase / coenzyme F420-1:gamma-L-glutamate ligase: NYE86_05085.
- S-(Hydroxymethyl)glutathione => S-Formylglutathione. S-(Hydroxymethyl)glutathione + NAD+ <=> S-Formylglutathione + NADH + H+ (R06983, EC 1.1.1.284). Catalysed by S-(hydroxymethyl)glutathione dehydrogenase / alcohol dehydrogenase: NYE86_10910.

## Modules complete in this genome
- Serine biosynthesis, glycerate-3P => serine (M00020)
